Organism: Oryza alta
Source: MapMan bin assignment (PLAZA 5.0)

Genes assigned to this bin (5):
GWHGAZTO037467, GWHGAZTO049289, GWHGAZTO086325, GWHGAZTO086326, GWHGAZTO095917

MapMan bin: Enzyme classification > EC_3 hydrolases > EC_3.5 hydrolase acting on carbon-nitrogen bond, other than peptide bond
Identifier: 50.3.5
Parent bin: Enzyme classification > EC_3 hydrolases
